FAD biosynthesis in Edaphosphingomonas fennica

Class: Cofactor biosynthesis. Proteins placed by automatic annotation (unreviewed entries).

Sub-pathway: FAD from FMN
Step 1 of 1: FAD synthase (EC 2.7.7.2); riboflavin kinase (EC 2.7.1.26). Genes: CV103_14175 (A0A2T4HT70)
  FMN + ATP + H(+) = FAD + diphosphate [RHEA:17237]
  riboflavin + ATP = FMN + ADP + H(+) [RHEA:14357]
